Pathway: Styrene degradation - Thermaerobacter sp. FW80
KEGG pathway thef00643
Organism: Thermaerobacter sp. FW80 (Prokaryotes > Bacteria > Clostridia > Thermaerobacter)
Projected from a reference pathway through KEGG orthologs, so not all of it need apply to this organism.
Class: Metabolism > Xenobiotics biodegradation and metabolism

[Reactions]
  Acrylamide => Acrylic acid. Acrylic acid + Ammonia <=> Acrylamide + H2O (R05551, EC 3.5.1.4). Catalysed by amidase: E1B22_00695.
  3-Vinylcatechol => 2-Hydroxy-6-oxoocta-2,4,7-trienoate. 3-Vinylcatechol + Oxygen <=> 2-Hydroxy-6-oxoocta-2,4,7-trienoate (R05404, EC 1.13.11.2). Catalysed by catechol 2,3-dioxygenase: E1B22_05570.
  2-Phenylacetamide => Phenylacetic acid. 2-Phenylacetamide + H2O <=> Phenylacetic acid + Ammonia (R02540, EC 3.5.1.4). Catalysed by amidase: E1B22_00695.
